Organism: Moraxella bovoculi 237. Proteins placed by automatic annotation (unreviewed entries).

Member: tRNA (guanine(46)-N(7))-methyltransferase (EC 2.1.1.33). Genes: trmB (MBO_00035, A0A066UFH9)
  guanosine(46) in tRNA + S-adenosyl-L-methionine = N(7)-methylguanosine(46) in tRNA + S-adenosyl-L-homocysteine [RHEA:42708]

Pathway: N(7)-methylguanine-tRNA biosynthesis (trna modification) in Moraxella bovoculi 237.
